Methylamine degradation in Planosporangium mesophilum

Class: One-carbon metabolism. Proteins placed by automatic annotation (unreviewed entries).

Other members. Genes: Pme01_51370 (A0A8J3TEA6), Pme01_12460 (A0A8J3WZU2)
